One subsystem of EMBL GEMs Pseudorhodobacter wandonensis KCTC 23672, a genome-scale metabolic model of Pseudorhodobacter wandonensis KCTC 23672: 8 reactions and 11 genes.
The model file names no subsystems; reactions are grouped by the subsystem or pathway that their identifiers have in BiGG, VMH, KEGG or MetaCyc, so a group may be only a fragment of its pathway.

- Acetate + ATP ⇌ Acetyl phosphate + ADP in the cytosol. Acetate kinase (EC 2.7.2.15), encoded by WP_050523057.1.
- Acetyl-CoA + Phosphate ⇌ Acetyl phosphate + CoA in the cytosol. Phosphotransacetylase (EC 2.3.1.8), encoded by WP_050522873.1.
- Acetate + ATP + CoA → Acetyl-CoA + AMP + Diphosphate in the cytosol. Acetyl-CoA synthetase (EC 6.2.1.1), encoded by WP_050523025.1 or WP_050523897.1 or (WP_050522354.1 and WP_050523897.1).
- Acetol + H+ + NADPH → (S)-Propane-1,2-diol + NADP+ in the cytosol. Aldose reductase (acetol), no gene assigned.
- Reduced glutathione + D-Lactaldehyde + NAD+ ⇌ H+ + (R)-S-Lactoylglutathione + NADH in the cytosol. D-Lactaldehyde NAD+ oxidoreductase (glutathione-formylating), encoded by WP_050523596.1.
- H+ + Oxaloacetate → CO2 + Pyruvate in the cytosol. Oxaloacetate decarboxylase (EC 4.1.1.3), encoded by WP_050522500.1.
- Acetaldehyde + H+ + NADH → Ethanol + NAD+ in the cytosol. Alcohol dehydrogenase  reverse rxn  acetaldehyde   ethanol (EC 1.1.1.71), encoded by WP_050523605.1 or WP_050524143.1 or WP_050524224.1.
- Ethanol + NAD+ ⇌ Acetaldehyde + H+ + NADH in the cytosol. Alcohol dehydrogenase (ethanol) (EC 1.1.1.71), encoded by WP_050523320.1 or WP_050523596.1 or WP_050523605.1 or WP_050524143.1 or WP_050524224.1.

Subsystem: Pyruvate metabolism